Receptor: CD177
Organism: Ovis aries

Ligands in cell-cell communication lists:
- PDPN: listed by ConnectomeDB2025; inferred from the human pair; PMID 34879110
- PECAM1: listed by ConnectomeDB2025; inferred from the human pair; PMID 17580308
- PRTN3: listed by ConnectomeDB2025; inferred from the human pair; PMID 30236159